AGORA2 Bacteroides uniformis ERR2221281: Pyrimidine catabolism
Organism: Bacteroides uniformis ERR2221281
9 reactions and 7 genes.

1. DCMP Deaminase, EC 3.5.4.12
   dCMP + H2O + H+ <=> dUMP + Ammonium  (cytosol)
   Genes: ERR2221281.contigs.RAST.CDS.1240
   Rhea 22927; KEGG R01663; MetaNetX MNXR97185

2. 5-Nucleotidase (dUMP), EC 3.1.3.5, 3.1.3.89
   dUMP + H2O => Deoxyuridine + phosphate  (cytosol)
   Genes: (ERR2221281.contigs.RAST.CDS.773 or ERR2221281.contigs.RAST.CDS.2797 or ERR2221281.contigs.RAST.CDS.774) or ERR2221281.contigs.RAST.CDS.3130
   Rhea 29358; KEGG R02102; MetaNetX MNXR102028

3. DUTP Diphosphatase, EC 3.6.1.-, 3.6.1.23, 3.6.1.9
   dUTP + H2O => dUMP + H+ + Diphosphate  (cytosol)
   Genes: ERR2221281.contigs.RAST.CDS.3263
   Rhea 10251; KEGG R02100; MetaNetX MNXR97822

4. 5-Nucleotidase (UMP), EC 3.1.3.5
   H2O + UMP => phosphate + Uridine  (cytosol)
   Genes: ERR2221281.contigs.RAST.CDS.774 or ERR2221281.contigs.RAST.CDS.773 or ERR2221281.contigs.RAST.CDS.2797
   Rhea 29362; KEGG R00963; MetaNetX MNXR102032

5. 5-Nucleotidase (dCMP), EC 3.1.3.5, 3.1.3.89
   dCMP + H2O => Deoxycytidine + phosphate  (cytosol)
   Genes: ERR2221281.contigs.RAST.CDS.774 or ERR2221281.contigs.RAST.CDS.2797 or ERR2221281.contigs.RAST.CDS.773
   Rhea 29366; KEGG R01664; MetaNetX MNXR102033

6. Deoxycytidine Deaminase, EC 3.5.4.5
   Deoxycytidine + H2O + H+ => Deoxyuridine + Ammonium  (cytosol)
   Genes: ERR2221281.contigs.RAST.CDS.251
   Rhea 13436; KEGG R02485; MetaNetX MNXR97207

7. 5-Nucleotidase (CMP), EC 3.1.3.5, 3.1.3.91
   CMP + H2O => Cytidine + phosphate  (cytosol)
   Genes: ERR2221281.contigs.RAST.CDS.2797 or ERR2221281.contigs.RAST.CDS.773 or ERR2221281.contigs.RAST.CDS.774
   Rhea 29370; KEGG R00511; MetaNetX MNXR102034

8. Cytidine Deaminase, EC 3.5.4.5
   Cytidine + H2O + H+ => Ammonium + Uridine  (cytosol)
   Genes: ERR2221281.contigs.RAST.CDS.251
   Rhea 16072; KEGG R01878; MetaNetX MNXR97039

9. 5-Nucleotidase (dTMP), EC 3.1.3.35, 3.1.3.5, 3.1.3.89
   dTMP + H2O => phosphate + Thymidine  (cytosol)
   Genes: ERR2221281.contigs.RAST.CDS.773 or ERR2221281.contigs.RAST.CDS.2797 or ERR2221281.contigs.RAST.CDS.774
   Rhea 11083; KEGG R01569; MetaNetX MNXR102035

Genes: ERR2221281.contigs.RAST.CDS.251, ERR2221281.contigs.RAST.CDS.1240, ERR2221281.contigs.RAST.CDS.3263, ERR2221281.contigs.RAST.CDS.773, ERR2221281.contigs.RAST.CDS.2797, ERR2221281.contigs.RAST.CDS.774, ERR2221281.contigs.RAST.CDS.3130